# D-Amino acid metabolism - Methylobacterium indicum
KEGG pathway mind00470
Organism: Methylobacterium indicum (Prokaryotes > Bacteria > Alphaproteobacteria > Methylobacterium)
Derived from the reference map by orthology, which does not show that the pathway is active here.
Class: Metabolism > Metabolism of other amino acids

Hydroxyproline degradation, trans-4-hydroxy-L-proline => 2-oxoglutarate (module M00948, partly present):
1. Hydroxyproline <=> cis-4-Hydroxy-D-proline (R03296, EC 5.1.1.8). Catalysed by 4-hydroxyproline epimerase: mvi_42330.
2. cis-4-Hydroxy-D-proline => 1-Pyrroline-4-hydroxy-2-carboxylate. Reaction R11428. No gene is listed for this step.
3. 1-Pyrroline-4-hydroxy-2-carboxylate => 2,5-Dioxopentanoate. 1-Pyrroline-4-hydroxy-2-carboxylate + H2O <=> 2,5-Dioxopentanoate + Ammonia (R02280, EC 3.5.4.22). Catalysed by 1-pyrroline-4-hydroxy-2-carboxylate deaminase: mvi_04930.
4. 2,5-Dioxopentanoate => 2-Oxoglutarate. 2,5-Dioxopentanoate + NADP+ + H2O <=> 2-Oxoglutarate + NADPH + H+ (R00264, EC 1.2.1.26). Catalysed by 2,5-dioxopentanoate dehydrogenase: mvi_36280.

Further reactions:
- D-Ornithine <=> 5-Amino-2-oxopentanoic acid. D-Ornithine + 2-Oxo acid <=> 5-Amino-2-oxopentanoic acid + D-Amino acid (R02459, EC 2.6.1.21). Catalysed by D-alanine transaminase: mvi_16390.
- D-Arginine <=> 5-Guanidino-2-oxopentanoate. D-Arginine + 2-Oxo acid <=> 5-Guanidino-2-oxopentanoate + D-Amino acid (R02924, EC 2.6.1.21). Catalysed by D-alanine transaminase: mvi_16390.
- L-Arginine <=> D-Arginine (R00567, EC 5.1.1.10). Catalysed by amino-acid racemase: mvi_01980.
- L-Alanine <=> D-Alanine (R00401, EC 5.1.1.1). Catalysed by alanine racemase: alr_1 (mvi_19560).
- D-Alanine <=> Pyruvate. D-Alanine + 2-Oxoglutarate <=> Pyruvate + D-Glutamate (R01148, EC 2.6.1.21). Catalysed by D-alanine transaminase: mvi_16390.
- D-Alanine => D-Alanyl-D-alanine. ATP + 2 D-Alanine <=> ADP + Orthophosphate + D-Alanyl-D-alanine (R01150, EC 6.3.2.4). Catalysed by D-alanine-D-alanine ligase: ddlA (mvi_39190).
- D-Alanine <=> Pyruvate. D-Amino acid + Pyruvate <=> 2-Oxo acid + D-Alanine (R01344, EC 2.6.1.21). Catalysed by D-alanine transaminase: mvi_16390.
- L-Glutamine <=> D-Glutamine (R00579, EC 5.1.1.10). Catalysed by amino-acid racemase: mvi_01980.
- D-Glutamine => D-Glutamate. D-Glutamine + H2O <=> D-Glutamate + Ammonia (R01579, EC 3.5.1.2, 3.5.1.38). Catalysed by glutaminase: glsA (mvi_05170); glutamin-(asparagin-)ase: ansB (mvi_32290); phosphoribosylformylglycinamidine synthase subunit PurQ / glutaminase: purQ (mvi_38410).
- D-Glutamate => UDP-N-acetylmuramoyl-L-alanyl-D-glutamate. ATP + UDP-N-acetylmuramoyl-L-alanine + D-Glutamate <=> ADP + Orthophosphate + UDP-N-acetylmuramoyl-L-alanyl-D-glutamate (R02783, EC 6.3.2.9). Catalysed by UDP-N-acetylmuramoylalanine--D-glutamate ligase: murD (mvi_50730).
- D-Glutamate => N-Acetyl-D-glutamate. D-Glutamate + Acetyl-CoA <=> N-Acetyl-D-glutamate + CoA (R13096, EC 2.3.1.-). Catalysed by D-glutamate N-acetyltransferase: mvi_45130.
- N-Acetyl-D-glutamate <=> N-Acetyl-L-glutamate (R13097, EC 5.1.1.25). Catalysed by L-Ala-D/L-Glu epimerase / N-acetyl-D-glutamate racemase: mvi_45140.
- L-Glutamate <=> D-Glutamate (R00260, EC 5.1.1.3). Catalysed by glutamate racemase: murI_1 (mvi_57680), murI_2 (mvi_61010).
- L-Serine <=> D-Serine (R00589, EC 5.1.1.10). Catalysed by amino-acid racemase: mvi_01980.
- L-Ornithine <=> D-Ornithine (R00672, EC 5.1.1.10). Catalysed by amino-acid racemase: mvi_01980.
- D-Phenylalanine => Phenylpyruvate. D-Phenylalanine + H2O + Quinone <=> Phenylpyruvate + Ammonia + Hydroquinone (R01374, EC 1.4.5.1). Catalysed by D-amino-acid dehydrogenase: dadA_1 (mvi_14090), dadA_2 (mvi_15490).
- D-Phenylalanine <=> Phenylpyruvate. D-Phenylalanine + 2-Oxoglutarate <=> Phenylpyruvate + D-Glutamate (R01582, EC 2.6.1.21). Catalysed by D-alanine transaminase: mvi_16390.
- L-Cysteine <=> D-Cysteine (R00903, EC 5.1.1.10). Catalysed by amino-acid racemase: mvi_01980.
- LL-2,6-Diaminoheptanedioate <=> meso-2,6-Diaminoheptanedioate (R02735, EC 5.1.1.7). Catalysed by diaminopimelate epimerase: dapF (mvi_46140).
- meso-2,6-Diaminoheptanedioate => L-Lysine. meso-2,6-Diaminoheptanedioate <=> L-Lysine + CO2 (R00451, EC 4.1.1.20). Catalysed by diaminopimelate decarboxylase: lysA (mvi_10530), mvi_57460.
- L-Lysine <=> D-Lysine (R00460, EC 5.1.1.10). Catalysed by amino-acid racemase: mvi_01980.
- D-Lysine => 6-Amino-2-oxohexanoate. D-Lysine + 2-Oxo acid <=> 6-Amino-2-oxohexanoate + D-Amino acid (R02851, EC 2.6.1.21). Catalysed by D-alanine transaminase: mvi_16390.
